IMP biosynthesis via salvage pathway in Photobacterium malacitanum

Class: Purine metabolism. Proteins placed by automatic annotation (unreviewed entries).

Sub-pathway: IMP from hypoxanthine
Step 1 of 1: hypoxanthine phosphoribosyltransferase (EC 2.4.2.8). Genes: hpt (PMAL9190_02565, A0A1Y6MLP8)
  GMP + diphosphate = guanine + 5-phospho-alpha-D-ribose 1-diphosphate [RHEA:25424]
  IMP + diphosphate = hypoxanthine + 5-phospho-alpha-D-ribose 1-diphosphate [RHEA:17973]

Sub-pathway: IMP from inosine
Step 1 of 1: inosine kinase (EC 2.7.1.73). Genes: gsk_1 (PMAL9190_00331, A0A1Y6M666), gsk_2 (PMAL9190_00803, A0A1Y6MB46)
  guanosine + ATP = GMP + ADP + H(+) [RHEA:27710]
  inosine + ATP = IMP + ADP + H(+) [RHEA:21140]
